Menaquinone biosynthesis in Calypte anna

Class: Quinol/quinone metabolism. Proteins placed by automatic annotation (unreviewed entries).

Member: 4-hydroxybenzoate polyprenyltransferase (EC 2.5.1.39). Genes: N300_01426 (A0A091IGK3)
  menadiol + (2E,6E,10E)-geranylgeranyl diphosphate = menaquinol-4 + diphosphate [RHEA:74083]
  all-trans-decaprenyl diphosphate + 4-hydroxybenzoate = 4-hydroxy-3-(all-trans-decaprenyl)benzoate + diphosphate [RHEA:44564]
